L-lysine degradation via saccharopine pathway in Deinococcus terrestris

Class: Amino-acid degradation. Proteins placed by automatic annotation (unreviewed entries).

Sub-pathway: glutaryl-CoA from L-lysine
Step 6 of 6: dihydrolipoyllysine-residue succinyltransferase (EC 2.3.1.61). Genes: odhB (F8S09_11055, A0A7X1TS89)
  N(6)-[(R)-dihydrolipoyl]-L-lysyl-[protein] + succinyl-CoA = N(6)-[(R)-S(8)-succinyldihydrolipoyl]-L-lysyl-[protein] + CoA [RHEA:15213]
